Glycogen biosynthesis in Pseudomonas mucidolens

Class: Glycan biosynthesis. Proteins placed by automatic annotation (unreviewed entries).

Member: starch synthase (EC 2.4.1.21). Genes: glgA (SAMN05216202_2001, A0A1H2MMI9)
  [(1->4)-alpha-D-glucosyl](n) + ADP-alpha-D-glucose = [(1->4)-alpha-D-glucosyl](n+1) + ADP + H(+) [RHEA:18189]
Other members. Genes: glgB (SAMN05216202_1991, A0A1H2MMG3)
